Organism: Fusarium longipes. Proteins placed by automatic annotation (unreviewed entries).

Sub-pathway: D-glyceraldehyde 3-phosphate and glycerone phosphate from D-glucose
Step 1 of 4: hexokinase (EC 2.7.1.1). Genes: FLONG3_8536 (A0A395S4S5), FLONG3_863 (A0A395T8I5)
  a D-hexose + ATP = a D-hexose 6-phosphate + ADP + H(+) [RHEA:22740]
  D-fructose + ATP = D-fructose 6-phosphate + ADP + H(+) [RHEA:16125]
Step 2 of 4: glucose-6-phosphate isomerase (EC 5.3.1.9). Genes: pgi (FLONG3_5328, A0A395SVF0)
  alpha-D-glucose 6-phosphate = beta-D-fructose 6-phosphate [RHEA:11816]
Step 3 of 4: 6-phosphofructokinase (EC 2.7.1.11). Genes: FLONG3_9475 (A0A395RXX5)
  beta-D-fructose 6-phosphate + ATP = beta-D-fructose 1,6-bisphosphate + ADP + H(+) [RHEA:16109]
Step 4 of 4: fructose-bisphosphate aldolase (EC 4.1.2.13). Genes: FLONG3_10867 (A0A395RJY2), FLONG3_8904 (A0A395S2B1)
  beta-D-fructose 1,6-bisphosphate = D-glyceraldehyde 3-phosphate + dihydroxyacetone phosphate [RHEA:14729]

Sub-pathway: D-glyceraldehyde 3-phosphate from glycerone phosphate
Step 1 of 1: triose-phosphate isomerase (EC 5.3.1.1). Genes: FLONG3_8428 (A0A395S6Y2)
  D-glyceraldehyde 3-phosphate = dihydroxyacetone phosphate [RHEA:18585]

Sub-pathway: pyruvate from D-glyceraldehyde 3-phosphate
Step 1 of 5: glyceraldehyde-3-phosphate dehydrogenase (phosphorylating) (EC 1.2.1.12); glyceraldehyde-3-phosphate dehydrogenase (NAD(P)(+)) (phosphorylating) (EC 1.2.1.59). Genes: FLONG3_11263 (A0A395RGD4)
  D-glyceraldehyde 3-phosphate + phosphate + NAD(+) = (2R)-3-phospho-glyceroyl phosphate + NADH + H(+) [RHEA:10300]
Step 3 of 5: phosphoglycerate mutase (2,3-diphosphoglycerate-dependent) (EC 5.4.2.11); phosphoglycerate mutase (2,3-diphosphoglycerate-independent) (EC 5.4.2.12). Genes: FLONG3_3798 (A0A395T061)
  (2R)-2-phosphoglycerate = (2R)-3-phosphoglycerate [RHEA:15901]
Step 4 of 5: phosphopyruvate hydratase (EC 4.2.1.11). Genes: FLONG3_10691 (A0A395RLC6)
  (2R)-2-phosphoglycerate = phosphoenolpyruvate + H2O [RHEA:10164]
Step 5 of 5: pyruvate kinase (EC 2.7.1.40). Genes: FLONG3_224 (A0A395TA51)
  pyruvate + ATP = phosphoenolpyruvate + ADP + H(+) [RHEA:18157]

Not placed at a step:
Other members. Genes: FLONG3_7845 (A0A395SAV4), FLONG3_7372 (A0A395SE92), FLONG3_6223 (A0A395SNW7), FLONG3_960 (A0A395T874)

Pathway: glycolysis (carbohydrate degradation) in Fusarium longipes.
